Organism: Simiduia agarivorans SA1 = DSM 21679. Proteins placed by automatic annotation (unreviewed entries).

Sub-pathway: dUMP from dCTP (dUTP route)
Step 1 of 2: dCTP deaminase (EC 3.5.4.13). Genes: dcd (M5M_07400, K4KKF2)
  dCTP + H2O + H(+) = dUTP + NH4(+) [RHEA:22680]

Pathway: dUMP biosynthesis (pyrimidine metabolism) in Simiduia agarivorans SA1 = DSM 21679.
